PUFA enrichment in oilseed in Spirodela polyrhiza

Organism: Spirodela polyrhiza. PlantSEED functional roles with their genes and reactions; genes were assigned by protein similarity to curated Arabidopsis enzymes.

Diacylglycerol cholinephosphotransferase (EC 2.7.8.2)
  genes: Spipo1G0032500, Spipo16G0036700
  CDPcholine + 1,2-Diacyl-sn-glycerol <=> CMP + H+ + Lecithin
Phosphatidylcholine:diacylglycerol cholinephosphotransferase (EC 2.7.8.-)
  genes: Spipo6G0000100
  (nothing) <=> (nothing)

Class: Lipids

MetaCyc pathways covered: diacylglycerol biosynthesis (PUFA enrichment in oilseed)